Organism: Puccinia graminis f. sp. tritici CRL 75-36-700-3. Proteins placed by automatic annotation (unreviewed entries).

Other members. Genes: PGTG_19999 (E3LBL4)

Pathway: 7,8-dihydroneopterin triphosphate biosynthesis (cofactor biosynthesis) in Puccinia graminis f. sp. tritici CRL 75-36-700-3.
